Organism: Halorubrum lacusprofundi ATCC 49239. Proteins placed by automatic annotation (unreviewed entries).

Sub-pathway: L-ornithine and urea from L-arginine
Step 1 of 1: arginase (EC 3.5.3.1). Genes: Hlac_0934 (B9LME4)
  L-arginine + H2O = urea + L-ornithine [RHEA:20569]

Pathway: urea cycle (nitrogen metabolism) in Halorubrum lacusprofundi ATCC 49239.
